A KEGG organism pathway
Organism: Mycobacterium simiae (Prokaryotes > Bacteria > Actinomycetota > Mycobacterium)
Genes are placed on KEGG's reference pathway by orthology. The organism may not use every step.

Genes:
* dnaQ (MSIM_27330): DNA polymerase III subunit epsilon [K02342; EC 2.7.7.7]
* MSIM_45940: hypothetical protein [K02342; EC 2.7.7.7]
* dnaE1 (MSIM_01360): DNA polymerase III subunit alpha [K02337; EC 2.7.7.7]
* MSIM_27190: DNA polymerase III, subunit gamma/tau [K02343; EC 2.7.7.7]
* MSIM_28280: DNA polymerase [K02341; EC 2.7.7.7]
* MSIM_42220: hypothetical protein [K02340; EC 2.7.7.7]
* dnaN (MSIM_25090): DNA polymerase III subunit beta [K02338; EC 2.7.7.7]
* MSIM_24130: replicative DNA helicase [K02314; EC 5.6.2.3]
* dnaG (MSIM_42960): DNA primase [K02316; EC 2.7.7.101]
* ssb (MSIM_24160): single-stranded DNA-binding protein [K03111]
* MSIM_41500: single-stranded DNA-binding protein [K03111]
* MSIM_45420: hypothetical protein [K22316; EC 3.1.26.4, 3.1.3.73]
* rnhB (MSIM_07330): ribonuclease HII [K03470; EC 3.1.26.4]
* MSIM_00680: DNA polymerase I [K02335; EC 2.7.7.7]
* ligA (MSIM_08450): DNA ligase A [K01972; EC 6.5.1.2]

This pathway is DNA replication - Mycobacterium simiae.
KEGG pathway msim03030
Class: Genetic Information Processing > Replication and repair

A complex network of interacting proteins and enzymes is required for DNA replication. Generally, DNA replication follows a multistep enzymatic pathway. At the DNA replication fork, a DNA helicase (DnaB or MCM complex) precedes the DNA synthetic machinery and unwinds the duplex parental DNA in cooperation with the SSB or RPA. On the leading strand, replication occurs continuously in a 5 to 3 direction, whereas on the lagging strand, DNA replication occurs discontinuously by synthesis and joining of short Okazaki fragments. In prokaryotes, the leading strand replication apparatus consists of a DNA polymerase (pol III core), a sliding clamp (beta), and a clamp loader (gamma delta complex). The DNA primase (DnaG) is needed to form RNA primers. Normally, during replication of the lagging-strand DNA template, an RNA primer is removed either by an RNase H or by the 5 to 3 exonuclease activity of DNA pol I, and the DNA ligase joins the Okazaki fragments. In eukaryotes, three DNA polymerases (alpha, delta, and epsilon) have been identified. DNA primase forms a permanent complex with DNA polymerase alpha. PCNA and RFC function as a clamp and a clamp loader. FEN 1 and RNase H1 remove the RNA from the Okazaki fragments and DNA ligase I joins the DNA.
